N(7)-methylguanine-tRNA biosynthesis in Hungatella effluvii

Class: tRNA modification. Proteins placed by automatic annotation (unreviewed entries).

Member: tRNA (guanine(46)-N(7))-methyltransferase (EC 2.1.1.33). Genes: trmB (DFR60_104197, A0A2V3Y768)
  guanosine(46) in tRNA + S-adenosyl-L-methionine = N(7)-methylguanosine(46) in tRNA + S-adenosyl-L-homocysteine [RHEA:42708]
